# Photosynthesis > photophosphorylation > photosystem II > photosynthetic acclimation > thylakoid grana stacking > regulatory factor (CURT)

Organism: Actinidia chinensis
Source: MapMan bin assignment (PLAZA 5.0)

Genes assigned to this bin (9):
- Actinidia28081
- Actinidia34178
- Actinidia32728
- Actinidia10097
- Actinidia25318
- Actinidia28509
- Actinidia02809
- Actinidia20189
- Actinidia21683

Identifier: 1.1.1.5.4.2
Parent bin: Photosynthesis > photophosphorylation > photosystem II > photosynthetic acclimation > thylakoid grana stacking
